Ubiquinone and other terpenoid-quinone biosynthesis in Qiania dongpingensis
Subsystem of 2763669.3 (emmamglass/ProbioticsAndWomensHealth), a genome-scale metabolic model of Qiania dongpingensis. It holds 15 reactions and 18 genes.
The model file names no subsystems; reactions are grouped by the subsystem or pathway that their identifiers have in BiGG, VMH, KEGG or MetaCyc, so a group may be only a fragment of its pathway.
Identifiers like ppv:NJ69_12425 are KEGG genes, often of other species, which seem to stand in for this genome's matching genes.

- 4-Hydroxybenzoyl-CoA + H2O → CoA + 4-Hydroxybenzoate + H+ in the cytosol. 4-Hydroxybenzoyl-CoA hydrolase (EC 3.1.2.23), encoded by ppv:NJ69_12425.
- L-Tyrosine + 2-Oxoglutarate ⇌ p-hydroxyphenylpyruvate + L-Glutamate in the cytosol. Tyrosine Transaminase (EC 2.6.1.1, 2.6.1.5, 2.6.1.57), encoded by rim:ROI_38050 or ckl:CKL_0889 or ccoh:SAMEA4530647_1114 or mdv:C5Q96_00430 or tro:trd_1303 or cchv:BTM20_04870.
- 2-Octaprenyl-3-methyl-5-hydroxy-6-methoxy-1,4-benzoquinone + S-Adenosyl-L-methionine ⇌ Ubiquinone-8 + S-Adenosyl-homocysteine + 3 H+ in the cytosol. R05614 (EC 2.1.1.64), encoded by deh:cbdbA631 or abao:BEQ56_10890 or dma:DMR_39330 or cvo:CVOL_0041.
- 2-Octaprenyl-6-hydroxyphenol + S-Adenosyl-L-methionine ⇌ 2-Octaprenyl-6-methoxyphenol + S-Adenosyl-homocysteine + H+ in the cytosol. S-Adenosyl-L-Methionine:3-(All-Trans-Octaprenyl)Benzene-1,2-Diol 2-O-Methyltransferase (EC 2.1.1.222), encoded by deh:cbdbA631 or abao:BEQ56_10890 or dma:DMR_39330 or cvo:CVOL_0041.
- 3-Polyprenylcatechol + S-Adenosyl-L-methionine ⇌ 2-Polyprenyl-6-methoxyphenol + S-Adenosyl-homocysteine + H+ in the cytosol. S-Adenosyl-L-Methionine:3-Polyprenylcatechol 1-O-Methyltransferase; (EC 2.1.1.-, 2.1.1.222), encoded by deh:cbdbA631 or abao:BEQ56_10890 or dma:DMR_39330 or cvo:CVOL_0041.
- 2-Polyprenyl-3-methyl-5-hydroxy-6-methoxy-1,4-benzoquinone + S-Adenosyl-L-methionine ⇌ Q + S-Adenosyl-homocysteine in the cytosol. R08781 (EC 2.1.1.114, 2.1.1.64), encoded by deh:cbdbA631 or abao:BEQ56_10890 or dma:DMR_39330 or cvo:CVOL_0041.
- 2-Polyprenyl-6-methoxy-1,4-benzoquinone + S-Adenosyl-L-methionine ⇌ 2-Polyprenyl-3-methyl-6-methoxy-1,4-benzoquinone + S-Adenosyl-homocysteine + H+ in the cytosol. R08774 (EC 2.1.1.201), encoded by tnp:Tnap_1414 or tbh:Tbon_07090.
- 2dmmq7 + S-Adenosyl-L-methionine ⇌ S-Adenosyl-homocysteine + H+ + mql7 in the cytosol. S-Adenosyl-L-Methione:Demethylmenaquinone Methyltransferase (EC 2.1.1.163), encoded by tnp:Tnap_1414 or tbh:Tbon_07090.
- Demethylmenaquinol + S-Adenosyl-L-methionine ⇌ S-Adenosyl-homocysteine + H+ + Menaquinol in the cytosol. S-adenosyl-L-methione:demethylmenaquinol methyltransferase (EC 2.1.1.163), encoded by tnp:Tnap_1414 or tbh:Tbon_07090.
- mql7 + NADH + H+ ⇌ Menaquinol + NAD in the cytosol. Nadh:Menaquinone Oxidoreductase (EC 1.6.5.2), encoded by bbe:BBR47_27610 or pta:HPL003_27015 or drs:DEHRE_01270.
- 2-Methyl-6-phytylquinol + S-Adenosyl-L-methionine → 2,3-Dimethyl-5-phytylquinol + S-Adenosyl-homocysteine + H+ in the cytosol. R07501 (EC 2.1.1.-, 2.1.1.295), encoded by scar:DWB96_02690.
- 2,3-Dimethyl-5-phytylquinol → gamma-Tocopherol in the cytosol. R07502 (EC 5.5.1.24), encoded by cpy:Cphy_1141.
- 2-Methyl-6-phytylquinol → delta-Tocopherol in the cytosol. R07503, encoded by cpy:Cphy_1141.
- 2-Octaprenyl-6-methoxy-1,4-benzoquinone + S-Adenosyl-L-methionine → 2-Octaprenyl-3-methyl-6-methoxy-1,4-benzoquinone + S-Adenosyl-homocysteine + H+ in the cytosol. rxn03397_c (EC 2.1.1.201), encoded by tnp:Tnap_1414 or tbh:Tbon_07090.
- Demethylphylloquinone + S-Adenosyl-L-methionine → Vitamin K1 + S-Adenosyl-homocysteine + H+ in the cytosol. rxn04674 (EC 2.1.1.163), encoded by tnp:Tnap_1414 or tbh:Tbon_07090.

Genes: ppv:NJ69_12425, rim:ROI_38050, ckl:CKL_0889, ccoh:SAMEA4530647_1114, mdv:C5Q96_00430, tro:trd_1303, cchv:BTM20_04870, deh:cbdbA631, abao:BEQ56_10890, dma:DMR_39330, cvo:CVOL_0041, scar:DWB96_02690, bbe:BBR47_27610, pta:HPL003_27015, drs:DEHRE_01270, cpy:Cphy_1141, tnp:Tnap_1414, tbh:Tbon_07090